Interactome of polycomb repressive complex 2 (PRC2)
Organism: Mus musculus. WikiPathways WP2916.
This pathway was inferred from Homo sapiens pathway WP2916.gpml (WP2916_r137757) with a 100.0% conversion rate.
Classified as: regulatory pathway

A proposed interactome of Polycomb repressive complex 2 (PRC2), based on proteomics. PRC2 has histone methyltransferase activity and primarily trimethylates histone H3 on lysine 27, a mark of transcriptionally silent chromatin, and is required for initial targeting of genomic region (PRC Response Elements or PRE) to be silenced.
Based on figure 1B in Shen et al.

How the pathway is wired:
- Rbbp7 -- Ezh2
- Rbbp7 -- Eed
- Ezh2 -- Trim35
- Ezh2 -- Morc3
- Ezh2 -- Setx
- Ezh2 -- Jarid2
- Trim35 -- Jarid2
- Morc3 -- Jarid2
- Setx -- Jarid2
- Eed -- Trim35
- Eed -- Stk38
- Eed -- Morc3
- Eed -- Setx
- Eed -- Jarid2
- Stk38 -- Ezh2
- Stk38 -- Jarid2
- Aebp2 -- Jarid2
- Mtf2 -- Trim35
- Mtf2 -- Stk38
- Mtf2 -- Ezh1
- Mtf2 -- Eed
- Mtf2 -- Rbbp4
- Mtf2 -- Suz12
- Mtf2 -- Ell
- Ezh1 -- Stk38
- Ezh1 -- Jarid2
- Rbbp4 -- Jarid2
- Suz12 -- Jarid2
- Ell -- Jarid2
- Bclaf1 -- Jarid2
- Bclaf1 -- Thrap3 (PMID 18794151)
- Thrap3 -- Jarid2

Members (16): Mtf2, Ell, Jarid2, Trim35, Stk38, Thrap3, Bclaf1, Setx, Morc3, Rbbp7, Aebp2, Ezh2, Eed, Suz12, Ezh1, Rbbp4

References:
- Bracken CP et al. (2008) Regulation of cyclin D1 RNA stability by SNIP1. Cancer Res. PMID 18794151
- Shen X et al. (2009) Jumonji modulates polycomb activity and self-renewal versus differentiation of stem cells. Cell. PMID 20064376